Coenzyme F0 biosynthesis in Actinoplanes lutulentus

Class: Cofactor biosynthesis. Proteins placed by automatic annotation (unreviewed entries).

Member: 7,8-didemethyl-8-hydroxy-5-deazariboflavin synthase (EC 4.3.1.32). Genes: B0I29_103297 (A0A327ZG19)
  5-amino-5-(4-hydroxybenzyl)-6-(D-ribitylimino)-5,6-dihydrouracil + S-adenosyl-L-methionine = 7,8-didemethyl-8-hydroxy-5-deazariboflavin + 5'-deoxyadenosine + L-methionine + NH4(+) + H(+) [RHEA:55204]
